AGORA2 Bacillus fordii DSM 16014: Fructose and mannose metabolism
Organism: Bacillus fordii DSM 16014
5 reactions and 7 genes.

1. D-Fructose 1-Phosphate D-Glyceraldehyde-3-Phosphate-Lyase, EC 4.1.2.13
   D-Fructose 1-phosphate ⇌ Dihydroxyacetone phosphate + D-Glyceraldehyde  (cytosol)
   Genes: g.29556.CDS.104 or g.29556.CDS.3875

2. Triokinase, EC 2.7.1.28
   ATP + D-Glyceraldehyde → ADP + Glyceraldehyde 3-phosphate + H+  (cytosol)
   Genes: g.29556.CDS.3450 or g.29556.CDS.1801

3. Hexokinase (D-Fructose:ATP), EC 2.7.1.1, 2.7.1.4
   ATP + D-Fructose → ADP + D-Fructose 6-phosphate + H+  (cytosol)
   Genes: g.29556.CDS.3952

4. Mannose-6-Phosphate Isomerase, EC 5.3.1.8
   D-Mannose 6-phosphate ⇌ D-Fructose 6-phosphate  (cytosol)
   Genes: g.29556.CDS.3459

5. Phosphomannomutase, EC 5.4.2.8
   D-Mannose 1-phosphate ⇌ D-Mannose 6-phosphate  (cytosol)
   Genes: g.29556.CDS.1573